Small cell lung cancer
Bos taurus pathway, WikiPathways WP4658
This pathway was inferred from Homo sapiens pathway WP4658.gpml (WP4658_r142502) with a 96.0% conversion rate.
Classified as: lung cancer; signaling pathway; lung small cell carcinoma; cancer; cancer pathway; small cell lung carcinoma pathway

Small cell lung carcinoma (SCLC) is a highly malignant cancer of the lung.

Genes altered in small cell lung carcinoma:
1. TP53 is mutated in 70-90% of SCLCs. 
2. RB1 is inactivated in most SCLCs. 
3. PTEN is mutated in 2-10% of SCLCs. 
4. MYC amplifications and amplification of MYC family members is found in 30% of SCLCs. 
5. FHIT protein expression is lost due to loss of heterozygocity (LOH) on chromosome arm 3p found in more than 80% of SCLCs. 

This description was adapted from Wikipedia. 
Phosphorylation sites were added based on information from [PhosphoSitePlus (R)](https://www.phosphosite.org].

Interactions (the order is not curated; it follows the arrows of the diagram):
1. Neuroendochrine endothelial cells -> Primary small cell carcinoma
2. Primary small cell carcinoma -> Metastatic cell carcinoma
3. (LAMA1, COL4A4, LAMA2, LAMA5, LAMB1, LAMC3, LAMB2, LAMA3, COL4A2, LAMA4, LAMB3, COL4A5, COL4A6, LAMC1, FN1, LAMC2, COL4A1, COL4A3, LAMB4) binds (ITGB1, ITGA6, ITGA2, ITGA2B, ITGA3, ITGAV)
4. (ITGB1, ITGA6, ITGA2, ITGA2B, ITGA3, ITGAV) -> PTK2
5. PTK2 -> PIK3R1:PIK3R3:PIK3R2:PIK3CA:PIK3CB:PIK3CD complex
6. PIK3R1:PIK3R3:PIK3R2:PIK3CA:PIK3CB:PIK3CD complex -> PIP3
7. PIP3 -> AKT2:AKT1:AKT3 complex
8. AKT2:AKT1:AKT3 complex -> IKBKG:IKBKB {P at Ser181}:CHUK complex
9. FHIT -> CASP8 (PMID 17328863)
10. CASP8 -> BID
11. BID -> CYCS [mitochondria]
12. CYCS [mitochondria] -> CYCS (catalysed by BAX [mitochondria]; dashed line)
13. (Venetoclax, Oblimersen, Obatoclax) -| BCL2 {+}
14. BCL2 {+} -| BAX [mitochondria]
15. CYCS:APAF1 complex -> CASP9
16. CASP9 -> CASP3
17. CASP3 -> Inhibition of apoptosis (dashed line)
18. PTEN -| PIP3
19. Rimiducid -> CASP9
20. NFKB1:RELA:NFKBIA:NFKBIB complex -> (NFKBIA {P at Ser36, P at Ser32}, NFKBIB) + NFKB1:RELA complex (catalysed by IKBKG:IKBKB {P at Ser181}:CHUK complex)
21. (NFKBIA {P at Ser36, P at Ser32}, NFKBIB) -> [Ubiquitin-mediated proteolysis] (dashed line)
22. Retinoic acid binds RXRA:RARB:RXRB:RXRG complex
23. RXRA:RARB:RXRB:RXRG complex => Interrupted control of cell growth, leading to tumor progression [nucleus] (dashed line)
24. MYC {+}:MAX complex -| ZBTB17 [nucleus]
25. MYC {+}:MAX complex drives transcription or translation of CCND1 [nucleus]
26. MYC {+}:MAX complex drives transcription or translation of (CKS1B, CKS2)
27. ZBTB17 [nucleus] drives transcription or translation of CDKN2B [nucleus]
28. CDKN2B [nucleus] -| CDK6:CDK4:CCND1 complex
29. CDK6:CDK4:CCND1 complex -> RB1 {P at Ser249} [nucleus] (dashed line)
30. RB1 {P at Ser249} [nucleus] is linked to E2F1:E2F2:E2F3 complex
31. E2F1:E2F2:E2F3 complex -> G1/S progression [nucleus] (dashed line)
32. (CKS1B, CKS2) -> SKP1 (LOC112448833) [nucleus]
33. SKP1 (LOC112448833) [nucleus] -| CDKN1C:CDKN1B complex
34. CDKN1C:CDKN1B complex -| CDK2 [nucleus]
35. NFKB1:RELA complex drives transcription or translation of (BIRC2, BIRC3, BIRC7, BIRC8, BCL2L1, TRAF2, TRAF3, TRAF4, TRAF5, TRAF6, TRAF1)
36. NFKB1:RELA complex drives transcription or translation of (PTGS2, NOS2)
37. NFKB1:RELA complex drives transcription or translation of CCND1 [nucleus]
38. (BIRC2, BIRC3, BIRC7, BIRC8, BCL2L1, TRAF2, TRAF3, TRAF4, TRAF5, TRAF6, TRAF1) -> Resistance to apoptotic signals [nucleus] (dashed line)
39. (PTGS2, NOS2) -> Angiogenesis [nucleus] (dashed line)
40. CCND1 [nucleus] -> Proliferation [nucleus] (dashed line)
41. DNA damage [nucleus] -> TP53 [nucleus]
42. TP53 [nucleus] drives transcription or translation of (CDKN1A, BAX, DDB2, POLK, BAK1, GADD45G, GADD45A, GADD45B)
43. (CDKN1A, BAX, DDB2, POLK, BAK1, GADD45G, GADD45A, GADD45B) -> Uncontrolled proliferation Increased survival Genomic instability [nucleus] (dashed line)
44. CCNE1:CCNE2:CDK2 complex -> RB1 {P at Ser249} [nucleus]

Genes and proteins (95): RXRA, CKS1B, MYC, CASP8, FHIT, BID, RARB, RXRB, RXRG, TP53, CDKN1A, BAX, DDB2, POLK, BAK1, GADD45G, GADD45A, GADD45B, BCL2, CYCS, APAF1, CASP3, CASP9, CCNE1, CCNE2, CDK2, CDK6, RB1, CDK4, CCND1, E2F1, E2F2, E2F3, LOC112448833, CDKN1C, CDKN1B, CKS2, MAX, CDKN2B, ZBTB17, LAMA1, COL4A4, LAMA2, LAMA5, LAMB1, LAMC3, LAMB2, LAMA3, COL4A2, LAMA4, LAMB3, COL4A5, COL4A6, LAMC1, FN1, LAMC2, COL4A1, COL4A3, LAMB4, ITGB1, ITGA6, ITGA2, ITGA2B, ITGA3, ITGAV, PIK3R1, PTK2, PIK3R3, PTEN, AKT2, PIK3R2, PIK3CA, AKT1, PIK3CB, AKT3, PIK3CD, IKBKG, IKBKB, CHUK, NFKB1, RELA, NFKBIA, NFKBIB, BIRC2, BIRC3, BIRC7, BCL2L1, TRAF2, TRAF3, TRAF4, TRAF5, TRAF6, TRAF1, PTGS2, NOS2

Metabolites: Rimiducid, Venetoclax, Retinoic acid, PIP3, Oblimersen, Obatoclax

Linked pathways: Cell cycle; p53 signaling pathway; Ubiquitin-mediated proteolysis
Notes on components:
- CCNE1: CCNE1; cyclin E
- CCNE2: CCNE2; cyclin E
- CDK2: CDK2; cyclin-dependent kinase 2 [EC:2.7.1.-]
- CDK6: CDK6; cyclin-dependent kinase 6 [EC:2.7.1.-]
- CDK4: CDK4; cyclin-dependent kinase 4 [EC:2.7.1.-]
- CCND1: CCND3; cyclin D3
- E2F1: E2F1; E2F transcription factor 1
- E2F2: E2F2; E2F transcription factor 2
- E2F3: E2F3; E2F transcription factor 3
- CDKN1C: CDKN1A; cyclin-dependent kinase inhibitor 1A (p21 Cip1)
- CDKN1B: CDKN1A; cyclin-dependent kinase inhibitor 1A (p21 Cip1)
- PTK2: PTK2; PTK2 protein tyrosine kinase 2 [EC:2.7.1.112
References:
- Hornbeck PV et al. (2015) PhosphoSitePlus, 2014: mutations, PTMs and recalibrations. Nucleic Acids Res. PMID 25514926
- Deng WG et al. (2007) Induction of apoptosis by tumor suppressor FHIT via death receptor signaling pathway in human lung cancer cells. Biochem Biophys Res Commun. PMID 17328863
- KEGG small cell lung cancer https://www.kegg.jp/dbget-bin/www_bget?pathway+map05222. KEGG Pathway map05222